# Protein biosynthesis > ribosome biogenesis > large ribosomal subunit (LSU) > LSU proteome > component RPL30

Organism: Tarenaya hassleriana
Source: MapMan bin assignment (PLAZA 5.0)

Genes assigned to this bin (6):
- THA.LOC104809705
- THA.LOC104816913
- THA.LOC104800167
- THA.LOC104801889
- THA.LOC104813128
- THA.LOC104806800

Identifier: 17.1.2.1.31
Parent bin: Protein biosynthesis > ribosome biogenesis > large ribosomal subunit (LSU) > LSU proteome
